Organism: Thermobrachium celere DSM 8682. Proteins placed by automatic annotation (unreviewed entries).

Member: tRNA-guanosine(34) preQ1 transglycosylase (EC 2.4.2.29). Genes: tgt (TCEL_00384, R7RSS0)
  7-aminomethyl-7-carbaguanine + guanosine(34) in tRNA = 7-aminomethyl-7-carbaguanosine(34) in tRNA + guanine [RHEA:24104]
Member: S-adenosylmethionine:tRNA ribosyltransferase-isomerase (EC 2.4.99.17). Genes: queA (TCEL_00385, R7RQH1)
  7-aminomethyl-7-carbaguanosine(34) in tRNA + S-adenosyl-L-methionine = epoxyqueuosine(34) in tRNA + adenine + L-methionine + 2 H(+) [RHEA:32155]

Pathway: tRNA-queuosine biosynthesis (trna modification) in Thermobrachium celere DSM 8682.
